MapMan bin: Nutrient uptake > metal homeostasis > copper > uptake transport > copper transporter (COPT)
Species: Citrus clementina
Database: MapMan bin assignment (PLAZA 5.0)
Identifier: 25.4.3.2.1
Parent bin: Nutrient uptake > metal homeostasis > copper > uptake transport

Genes assigned to this bin (11):
- Ciclev10027063m.g
- Ciclev10029806m.g
- Ciclev10033440m.g
- LOC18033861 (copper transporter 1)
- LOC18034534 (copper transporter 1)
- LOC18034582 (copper transporter 1)
- LOC18034698 (copper transporter 1)
- LOC18034741 (copper transporter 1)
- LOC18038379 (copper transporter 6)
- LOC18038690 (copper transporter 6)
- LOC18055453 (copper transporter 5)
